Tricarboxylic acid cycle in Marinicella litoralis

Class: Carbohydrate metabolism. Proteins placed by automatic annotation (unreviewed entries).

Sub-pathway: isocitrate from oxaloacetate
Step 1 of 2: citrate synthase (unknown stereospecificity) (EC 2.3.3.16); citrate (Si)-synthase (EC 2.3.3.1). Genes: C8D91_0277 (A0A4R6XUC8)
  oxaloacetate + acetyl-CoA + H2O = citrate + CoA + H(+) [RHEA:16845]
Step 1 of 2: citrate synthase (unknown stereospecificity) (EC 2.3.3.16); citrate (Si)-synthase (EC 2.3.3.1); 2-methylcitrate synthase (EC 2.3.3.5). Genes: C8D91_1987 (A0A4V3DHT6)
  oxaloacetate + acetyl-CoA + H2O = citrate + CoA + H(+) [RHEA:16845]
  propanoyl-CoA + oxaloacetate + H2O = (2S,3S)-2-methylcitrate + CoA + H(+) [RHEA:23780]
Step 2 of 2: aconitate hydratase (EC 4.2.1.3). Genes: C8D91_2470 (A0A4R6XDP2), C8D91_2274 (A0A4R6XLB4)
  citrate = D-threo-isocitrate [RHEA:10336]

Sub-pathway: succinate from succinyl-CoA (ligase route)
Step 1 of 1: succinate--CoA ligase (ADP-forming) (EC 6.2.1.5); succinate--CoA ligase (GDP-forming) (EC 6.2.1.4). Genes: sucC (C8D91_0940, A0A4R6XVL4), sucD (C8D91_0941, A0A4V3DIK7)
  succinate + ATP + CoA = succinyl-CoA + ADP + phosphate [RHEA:17661]
  GTP + succinate + CoA = succinyl-CoA + GDP + phosphate [RHEA:22120]

Sub-pathway: fumarate from succinate (eukaryal route)
Step 1 of 1: succinate dehydrogenase (EC 1.3.5.1). Genes: C8D91_0965 (A0A4R6XW60)
  a quinone + succinate = fumarate + a quinol [RHEA:40523]

Sub-pathway: (S)-malate from fumarate
Step 1 of 1: fumarate hydratase (EC 4.2.1.2). Genes: fumC (C8D91_2547, A0A4R6XN00)
  (S)-malate = fumarate + H2O [RHEA:12460]

Not placed at a step:
Other members. Genes: C8D91_0966 (A0A4R6XRF5)
